# Coenzyme metabolism > chlorophyll metabolism > chlorophyll catabolism > PAO-phyllobilin pathway > fluorescent chlorophyll catabolite (FCC) deformylase

Organism: Brassica napus
Source: MapMan bin assignment (PLAZA 5.0)

Genes assigned to this bin (2):
- A03p33280
- C03p40530

Identifier: 7.13.2.5.5
Parent bin: Coenzyme metabolism > chlorophyll metabolism > chlorophyll catabolism > PAO-phyllobilin pathway
